A KEGG organism pathway
Organism: Natronomonas moolapensis (Prokaryotes > Archaea > Methanobacteriota > Natronomonas)
Genes are placed on KEGG's reference pathway by orthology. The organism may not use every step.

## Reactions
- D-Ribose 5-phosphate + D-Glyceraldehyde 3-phosphate + L-Glutamine => Pyridoxal phosphate. D-Ribose 5-phosphate + D-Glyceraldehyde 3-phosphate + L-Glutamine <=> Pyridoxal phosphate + L-Glutamate + 3 H2O + Orthophosphate (R10089, EC 4.3.3.6). Catalysed by pyridoxal 5'-phosphate synthase pdxS subunit: pdxS (Nmlp_1352); pyridoxal 5'-phosphate synthase pdxT subunit: pdxT (Nmlp_1256).
- O-Phospho-4-hydroxy-L-threonine => 4-Hydroxy-L-threonine. O-Phospho-4-hydroxy-L-threonine + H2O <=> 4-Hydroxy-L-threonine + Orthophosphate (R05086, EC 4.2.3.1). Catalysed by threonine synthase: thrC1 (Nmlp_1801), thrC3 (Nmlp_2969).
- Pyridoxine <=> Pyridoxal. Pyridoxine + NADP+ <=> Pyridoxal + NADPH + H+ (R01708, EC 1.1.1.65). Catalysed by pyridoxine 4-dehydrogenase: Nmlp_3756.

This pathway is Vitamin B6 metabolism - Natronomonas moolapensis.
KEGG pathway nmo00750
Class: Metabolism > Metabolism of cofactors and vitamins

## Modules complete in this genome
- Pyridoxal phosphate biosynthesis, R5P + glyceraldehyde-3P + glutamine => pyridoxal-P (M00916)
